Organism: Corynebacterium silvaticum. Proteins placed by automatic annotation (unreviewed entries).

Sub-pathway: (S)-malate from fumarate
Step 1 of 1: fumarate hydratase (EC 4.2.1.2). Genes: fumC (CBE74_04500, A0A7Y4LGX9)
  (S)-malate = fumarate + H2O [RHEA:12460]

Sub-pathway: oxaloacetate from (S)-malate (quinone route)
Step 1 of 1: malate dehydrogenase (quinone) (EC 1.1.5.4). Genes: mqo (CBE74_07525, A0A7Y4P754)
  (S)-malate + a quinone = a quinol + oxaloacetate [RHEA:46012]

Sub-pathway: isocitrate from oxaloacetate
Step 1 of 2: citrate synthase (unknown stereospecificity) (EC 2.3.3.16); citrate (Si)-synthase (EC 2.3.3.1). Genes: CBE74_03825 (A0A7U5HL40)
  oxaloacetate + acetyl-CoA + H2O = citrate + CoA + H(+) [RHEA:16845]
Step 2 of 2: aconitate hydratase (EC 4.2.1.3); 2-methylisocitrate dehydratase (EC 4.2.1.99). Genes: acnA (CBE74_06455, A0A7U5KA90)
  citrate = D-threo-isocitrate [RHEA:10336]
  (2S,3R)-3-hydroxybutane-1,2,3-tricarboxylate = 2-methyl-cis-aconitate + H2O [RHEA:17941]

Sub-pathway: succinyl-CoA from 2-oxoglutarate (dehydrogenase route)
Step 1 of 1: dihydrolipoyllysine-residue succinyltransferase (EC 2.3.1.61); oxoglutarate dehydrogenase (succinyl-transferring) (EC 1.2.4.2). Genes: CBE74_04885 (A0A7Y4P9D1)
  N(6)-[(R)-dihydrolipoyl]-L-lysyl-[protein] + succinyl-CoA = N(6)-[(R)-S(8)-succinyldihydrolipoyl]-L-lysyl-[protein] + CoA [RHEA:15213]
  N(6)-[(R)-lipoyl]-L-lysyl-[protein] + 2-oxoglutarate + H(+) = N(6)-[(R)-S(8)-succinyldihydrolipoyl]-L-lysyl-[protein] + CO2 [RHEA:12188]

Pathway: tricarboxylic acid cycle (carbohydrate metabolism) in Corynebacterium silvaticum.
